One subsystem of 2518605.3 (emmamglass/ProbioticsAndWomensHealth), a genome-scale metabolic model of Segatella hominis: 14 reactions and 17 genes.
The model file names no subsystems; reactions are grouped by the subsystem or pathway that their identifiers have in BiGG, VMH, KEGG or MetaCyc, so a group may be only a fragment of its pathway.
Identifiers like add:HUW48_06260 are KEGG genes, often of other species, which seem to stand in for this genome's matching genes.

1. D-Glucono-1,5-lactone lactonohydrolase, EC 3.1.1.17
   Gluconolactone + H2O ⇌ GLCN + H+  (cytosol)
   Genes: add:HUW48_06260 or psl:Psta_4204

2. Phosphoglucomutase, EC 5.4.2.2, 5.4.2.7
   Ribose 1-phosphate ⇌ alpha-D-Ribose 5-phosphate  (cytosol)
   Genes: pru:PRU_1071 or salx:SALLE_v1c03860

3. Transketolase, EC 2.2.1.1
   D-Xylulose5-phosphate + alpha-D-Ribose 5-phosphate ⇌ Sedoheptulose7-phosphate + Glyceraldehyde3-phosphate  (cytosol)
   Genes: poc:NCTC13071_01634

4. 2-Deoxy-D-Ribose-5-Phosphate Acetaldehyde-Lyase (D-Glyceraldehyde-3-Phosphate-Forming), EC 4.1.2.4
   deoxyribose-5-phosphate ⇌ Acetaldehyde + Glyceraldehyde3-phosphate  (cytosol)
   Genes: poc:NCTC13071_00513

5. 2-Dehydro-3-Deoxy-D-Gluconate-6-Phosphate D-Glyceraldehyde-3-Phosphate-Lyase, EC 4.1.2.-, 4.1.2.14
   2-Keto-3-deoxy-6-phosphogluconate ⇌ Pyruvate + Glyceraldehyde3-phosphate  (cytosol)
   Genes: pdt:Prede_1871

6. D-Fructose 6-phosphate:D-glyceraldehyde-3-phosphate glycolaldehyde transferase, EC 2.2.1.1
   D-Xylulose5-phosphate + D-Erythrose4-phosphate ⇌ Glyceraldehyde3-phosphate + 6-O-phosphonato-beta-D-fructofuranose  (cytosol)
   Genes: poc:NCTC13071_01634

7. ATP:2-dehydro-3-deoxy-D-gluconate 6-phosphotransferase, EC 2.7.1.45
   ATP + 2-keto-3-deoxygluconate ⇌ 2-Dehydro-3-deoxy-D-galactonate 6-phosphate + ADP + H+  (cytosol)
   Genes: pru:PRU_0873 or poc:NCTC13071_02561

8. ATP:(R)-glycerate 2-phosphotransferase, EC 2.7.1.-, 2.7.1.165, 2.7.1.31
   Glycerate + ATP ⇌ ADP + H+ + 2-Phospho-D-glycerate  (cytosol)
   Genes: caer:CSV91_07250 or pru:PRU_1696

9. 6-Phosphogluconolactonase, EC 3.1.1.31
   6-phospho-D-glucono-1-5-lactone + H2O ⇌ 6-Phospho-D-gluconate + H+  (cytosol)
   Genes: scc:Spico_0154

10. Ribokinase, EC 2.7.1.15
   D-Ribose + ATP ⇌ ADP + H+ + ribose-5-phosphate  (cytosol)
   Genes: mbj:KQ51_01759

11. 5-phosphoribose isomerase, EC 5.3.1.6
   ribose-5-phosphate ⇌ D-Ribulose5-phosphate  (cytosol)
   Genes: pcay:FRD00_24375 or poc:NCTC13071_01635

12. Erythrose-4-Phosphate Epimerase, EC 5.1.3.1
   D-Ribulose5-phosphate ⇌ D-Xylulose5-phosphate  (cytosol)
   Genes: poc:NCTC13071_01928

13. 5-phosphoribose pyrophosphorylase, EC 2.7.6.1
   ATP + ribose-5-phosphate ⇌ AMP + H+ + PRPP  (cytosol)
   Genes: poc:NCTC13071_01044

14. Deoxyribokinase, EC 2.7.1.15
   ADP + H+ + deoxyribose-5-phosphate ⇌ Thyminose + ATP  (cytosol)
   Genes: mbj:KQ51_01759

Genes: add:HUW48_06260, psl:Psta_4204, pru:PRU_1071, salx:SALLE_v1c03860, pru:PRU_0873, poc:NCTC13071_02561, caer:CSV91_07250, pru:PRU_1696, poc:NCTC13071_01928, scc:Spico_0154, poc:NCTC13071_00513, mbj:KQ51_01759, pcay:FRD00_24375, poc:NCTC13071_01635, pdt:Prede_1871, poc:NCTC13071_01044, poc:NCTC13071_01634

Subsystem: Pentose phosphate pathway